Protein homeostasis > autophagy > phagophore expansion > ATG8-binding cargo receptor activities > cargo receptor protein (ATI1/2)
Sorghum bicolor, MapMan bin assignment (PLAZA 5.0)

Identifier: 19.3.3.1.1
Parent bin: Protein homeostasis > autophagy > phagophore expansion > ATG8-binding cargo receptor activities

Genes assigned to this bin (3):
- LOC8057933 (ATG8-interacting protein 1)
- LOC8059023 (ATG8-interacting protein 1)
- LOC8059697 (ATG8-interacting protein 1)
